Terpenoid backbone biosynthesis - Vicia villosa (hairy vetch)
KEGG pathway vvo00900
Organism: Vicia villosa (hairy vetch) (Eukaryotes > Plants > Eudicots > Pea family)
Projected from a reference pathway through KEGG orthologs, so not all of it need apply to this organism.
Class: Metabolism > Metabolism of terpenoids and polyketides

Terpenoids, also known as isoprenoids, are a large class of natural products consisting of isoprene (C5) units. There are two biosynthetic pathways, the mevalonate pathway and the non-mevalonate pathway or the MEP/DOXP pathway, for the terpenoid building blocks: isopentenyl diphosphate (IPP) and dimethylallyl diphosphate (DMAPP). The action of prenyltransferases then generates higher-order building blocks: geranyl diphosphate (GPP), farsenyl diphosphate (FPP), and geranylgeranyl diphosphate (GGPP), which are the precursors of monoterpenoids (C10), sesquiterpenoids (C15), and diterpenoids (C20), respectively. Condensation of these building blocks gives rise to the precursors of sterols (C30) and carotenoids (C40). The MEP/DOXP pathway is absent in higher animals and fungi, but in green plants the MEP/DOXP and mevalonate pathways co-exist in separate cellular compartments. The MEP/DOXP pathway, operating in the plastids, is responsible for the formation of essential oil monoterpenes and linalyl acetate, some sesquiterpenes, diterpenes, and carotenoids and phytol. The mevalonate pathway, operating in the cytosol, gives rise to triterpenes, sterols, and most sesquiterpenes.

C5 isoprenoid biosynthesis, non-mevalonate pathway (module M00096, complete in this genome):
(1) D-Glyceraldehyde 3-phosphate + Pyruvate <=> 1-Deoxy-D-xylulose 5-phosphate. Pyruvate + D-Glyceraldehyde 3-phosphate <=> 1-Deoxy-D-xylulose 5-phosphate + CO2 (R05636, EC 2.2.1.7). Catalysed by 1-deoxy-D-xylulose-5-phosphate synthase: 131645958, 131631542, 131631891, 131660599.
(2) 1-Deoxy-D-xylulose 5-phosphate => 2-C-Methyl-D-erythritol 4-phosphate. 2-C-Methyl-D-erythritol 4-phosphate + NADP+ <=> 1-Deoxy-D-xylulose 5-phosphate + NADPH + H+ (R05688, EC 1.1.1.267). Catalysed by 1-deoxy-D-xylulose-5-phosphate reductoisomerase: 131605330, 131616360, 131616362, 131622366.
(3) 2-C-Methyl-D-erythritol 4-phosphate => 4-(Cytidine 5'-diphospho)-2-C-methyl-D-erythritol. 2-C-Methyl-D-erythritol 4-phosphate + CTP <=> 4-(Cytidine 5'-diphospho)-2-C-methyl-D-erythritol + Diphosphate (R05633, EC 2.7.7.60). Catalysed by 2-C-methyl-D-erythritol 4-phosphate cytidylyltransferase: 131605410, 131626045, 131626084.
(4) 4-(Cytidine 5'-diphospho)-2-C-methyl-D-erythritol => 2-Phospho-4-(cytidine 5'-diphospho)-2-C-methyl-D-erythritol. 4-(Cytidine 5'-diphospho)-2-C-methyl-D-erythritol + ATP <=> 2-Phospho-4-(cytidine 5'-diphospho)-2-C-methyl-D-erythritol + ADP (R05634, EC 2.7.1.148). Catalysed by 4-diphosphocytidyl-2-C-methyl-D-erythritol kinase: 131656861.
(5) 2-Phospho-4-(cytidine 5'-diphospho)-2-C-methyl-D-erythritol => 2-C-Methyl-D-erythritol 2,4-cyclodiphosphate. 2-Phospho-4-(cytidine 5'-diphospho)-2-C-methyl-D-erythritol <=> 2-C-Methyl-D-erythritol 2,4-cyclodiphosphate + CMP (R05637, EC 4.6.1.12). Catalysed by 2-C-methyl-D-erythritol 2,4-cyclodiphosphate synthase: 131647066.
(6) 2-C-Methyl-D-erythritol 2,4-cyclodiphosphate => 1-Hydroxy-2-methyl-2-butenyl 4-diphosphate. 2-C-Methyl-D-erythritol 2,4-cyclodiphosphate + 2 Reduced ferredoxin <=> 1-Hydroxy-2-methyl-2-butenyl 4-diphosphate + H2O + 2 Oxidized ferredoxin (R08689, EC 1.17.7.1). Catalysed by (E)-4-hydroxy-3-methylbut-2-enyl-diphosphate synthase: 131653824, 131653825, 131637660. Alternatively: 1-Hydroxy-2-methyl-2-butenyl 4-diphosphate + H2O + Oxidized flavodoxin <=> 2-C-Methyl-D-erythritol 2,4-cyclodiphosphate + Reduced flavodoxin (R10859, EC 1.17.7.3). Catalysed by (E)-4-hydroxy-3-methylbut-2-enyl-diphosphate synthase: 131653824, 131653825, 131637660.
(7) 1-Hydroxy-2-methyl-2-butenyl 4-diphosphate => Isopentenyl diphosphate. 1-Hydroxy-2-methyl-2-butenyl 4-diphosphate + 2 Reduced ferredoxin + 2 H+ <=> Isopentenyl diphosphate + 2 Oxidized ferredoxin + H2O (R05884, EC 1.17.7.4). Catalysed by 4-hydroxy-3-methylbut-2-en-1-yl diphosphate reductase: 131623543, 131623544, 131631296, 131631298.
(8) Isopentenyl diphosphate <=> Dimethylallyl diphosphate (R01123, EC 5.3.3.2). Catalysed by isopentenyl-diphosphate Delta-isomerase: 131609698.

C5 isoprenoid biosynthesis, mevalonate pathway (module M00095, complete in this genome):
(1) Acetyl-CoA <=> Acetoacetyl-CoA. 2 Acetyl-CoA <=> CoA + Acetoacetyl-CoA (R00238, EC 2.3.1.9). Catalysed by acetyl-CoA C-acetyltransferase: 131661624, 131626326, 131617737.
(2) Acetoacetyl-CoA + Acetyl-CoA => (S)-3-Hydroxy-3-methylglutaryl-CoA. (S)-3-Hydroxy-3-methylglutaryl-CoA + CoA <=> Acetyl-CoA + H2O + Acetoacetyl-CoA (R01978, EC 2.3.3.10). Catalysed by hydroxymethylglutaryl-CoA synthase: 131647025.
(3) (S)-3-Hydroxy-3-methylglutaryl-CoA => (R)-Mevalonate. (R)-Mevalonate + CoA + 2 NADP+ <=> (S)-3-Hydroxy-3-methylglutaryl-CoA + 2 NADPH + 2 H+ (R02082, EC 1.1.1.34). Catalysed by hydroxymethylglutaryl-CoA reductase (NADPH): 131641374, 131641424, 131641540, 131624615, 131643031, 131651938, 131651939, 131651940, 131651941, 131615967.
(4) (R)-Mevalonate => (R)-5-Phosphomevalonate. ATP + (R)-Mevalonate <=> ADP + (R)-5-Phosphomevalonate (R02245, EC 2.7.1.36). Catalysed by mevalonate kinase: 131610607.
(5) (R)-5-Phosphomevalonate => (R)-5-Diphosphomevalonate. ATP + (R)-5-Phosphomevalonate <=> ADP + (R)-5-Diphosphomevalonate (R03245, EC 2.7.4.2). Catalysed by phosphomevalonate kinase: 131622595, 131661312, 131634369.
(6) (R)-5-Diphosphomevalonate => Isopentenyl diphosphate. ATP + (R)-5-Diphosphomevalonate <=> ADP + Orthophosphate + Isopentenyl diphosphate + CO2 (R01121, EC 4.1.1.33). Catalysed by diphosphomevalonate decarboxylase: 131642327.
(7) Isopentenyl diphosphate <=> Dimethylallyl diphosphate. Reaction R01123 (131609698), as in step 8 of module M00096.

C10-C20 isoprenoid biosynthesis, bacteria (module M00364, complete in this genome):
(1) Dimethylallyl diphosphate + Isopentenyl diphosphate => Geranyl diphosphate. Dimethylallyl diphosphate + Isopentenyl diphosphate <=> Diphosphate + Geranyl diphosphate (R01658, EC 2.5.1.1). Catalysed by farnesyl diphosphate synthase: 131599835; geranylgeranyl diphosphate synthase, type II: 131646810, 131617822, 131617823, 131619679, 131602960, 131639924; geranyl diphosphate synthase: 131639092, 131639103.
(2) Geranyl diphosphate + Isopentenyl diphosphate => trans,trans-Farnesyl diphosphate. Geranyl diphosphate + Isopentenyl diphosphate <=> Diphosphate + trans,trans-Farnesyl diphosphate (R02003, EC 2.5.1.10). Catalysed by farnesyl diphosphate synthase: 131599835; geranylgeranyl diphosphate synthase, type II: 131646810, 131617822, 131617823, 131619679, 131602960, 131639924.
(3) trans,trans-Farnesyl diphosphate + Isopentenyl diphosphate => Geranylgeranyl diphosphate. trans,trans-Farnesyl diphosphate + Isopentenyl diphosphate <=> Diphosphate + Geranylgeranyl diphosphate (R02061, EC 2.5.1.29). Catalysed by geranylgeranyl diphosphate synthase, type II: 131646810, 131617822, 131617823, 131619679, 131602960, 131639924.

Further reactions:
  Isopentenyl phosphate => Isopentenyl diphosphate. ATP + Isopentenyl phosphate <=> ADP + Isopentenyl diphosphate (R10093, EC 2.7.4.26). Catalysed by isopentenyl phosphate kinase: 131646511, 131651694.
  1-Hydroxy-2-methyl-2-butenyl 4-diphosphate => Dimethylallyl diphosphate. Dimethylallyl diphosphate + 2 Oxidized ferredoxin + H2O <=> 1-Hydroxy-2-methyl-2-butenyl 4-diphosphate + 2 Reduced ferredoxin + 2 H+ (R08210, EC 1.17.7.4). Catalysed by 4-hydroxy-3-methylbut-2-en-1-yl diphosphate reductase: 131623543, 131623544, 131631296, 131631298.
  Geranyl diphosphate => all-trans-Nonaprenyl diphosphate. Geranyl diphosphate + 7 Isopentenyl diphosphate <=> all-trans-Nonaprenyl diphosphate + 7 Diphosphate (R09250, EC 2.5.1.84). Catalysed by all-trans-nonaprenyl-diphosphate synthase: 131653360, 131639078.
  trans,trans-Farnesyl diphosphate => ditrans,polycis-Polyprenyl diphosphate. trans,trans-Farnesyl diphosphate + n Isopentenyl diphosphate <=> ditrans,polycis-Polyprenyl diphosphate + n Diphosphate (R05556, EC 2.5.1.87). Catalysed by ditrans,polycis-polyprenyl diphosphate synthase: 131641193, 131641233, 131652554, 131652570, 131634866, 131634867, 131617394, 131617396, 131634873, 131634878, 131620724.
  (2E,6E)-Farnesol => trans,trans-Farnesyl phosphate. (2E,6E)-Farnesol + CTP <=> trans,trans-Farnesyl phosphate + CDP (R09849, EC 2.7.1.216). Catalysed by farnesol kinase: 131628570, 131628765.
  trans,trans-Farnesyl diphosphate => S-Farnesyl protein. trans,trans-Farnesyl diphosphate + Protein-cysteine <=> S-Farnesyl protein + Diphosphate (R09844, EC 2.5.1.58). Catalysed by protein farnesyltransferase subunit beta: 131625273, 131652741; protein farnesyltransferase/geranylgeranyltransferase type-1 subunit alpha: 131621859.
  S-Farnesyl protein => Protein C-terminal S-farnesyl-L-cysteine. S-Farnesyl protein + H2O <=> Protein C-terminal S-farnesyl-L-cysteine + Peptide (R09845, EC 3.4.24.84). Catalysed by STE24 endopeptidase: 131609647, 131627820; intramembrane prenyl-peptidase: 131644699, 131639303.
  Protein C-terminal S-farnesyl-L-cysteine => Protein C-terminal S-farnesyl-L-cysteine methyl ester. S-Adenosyl-L-methionine + Protein C-terminal S-farnesyl-L-cysteine <=> S-Adenosyl-L-homocysteine + Protein C-terminal S-farnesyl-L-cysteine methyl ester (R04496, EC 2.1.1.100). Catalysed by protein-S-isoprenylcysteine O-methyltransferase: 131653351, 131639677.
  Protein C-terminal S-farnesyl-L-cysteine methyl ester => Protein C-terminal S-farnesyl-L-cysteine. Protein C-terminal S-farnesyl-L-cysteine + Methanol <=> Protein C-terminal S-farnesyl-L-cysteine methyl ester + H2O (R09846, EC 3.1.1.-). Catalysed by prenylcysteine alpha-carboxyl methylesterase: 131641972, 131633637, 131652911.
  Farnesylcysteine => 2-trans,6-trans-Farnesal. Farnesylcysteine + Oxygen + H2O <=> 2-trans,6-trans-Farnesal + L-Cysteine + Hydrogen peroxide (R09562, EC 1.8.3.5, 1.8.3.6). Catalysed by prenylcysteine oxidase / farnesylcysteine lyase: 131661095, 131629767.
  (2E,6E)-Farnesol <=> 2-trans,6-trans-Farnesal. (2E,6E)-Farnesol + NAD+ <=> 2-trans,6-trans-Farnesal + NADH + H+ (R10412, EC 1.1.1.354). Catalysed by NAD+-dependent farnesol dehydrogenase: 131655332, 131655333.
  Geranylgeranyl diphosphate => Phytyl diphosphate. Geranylgeranyl diphosphate + 3 H+ + 3 NADPH <=> Phytyl diphosphate + 3 NADP+ (R02063, EC 1.3.1.83). Catalysed by geranylgeranyl diphosphate/geranylgeranyl-bacteriochlorophyllide a reductase: 131615961, 131635191.
  Geranylgeranyl diphosphate => all-trans-Nonaprenyl diphosphate. Geranylgeranyl diphosphate + 5 Isopentenyl diphosphate <=> all-trans-Nonaprenyl diphosphate + 5 Diphosphate (R09251, EC 2.5.1.85). Catalysed by all-trans-nonaprenyl-diphosphate synthase: 131653360, 131639078.

Compounds on the reference map, across all species:
Pyruvate; Acetyl-CoA; D-Glyceraldehyde 3-phosphate; Isopentenyl diphosphate; Dimethylallyl diphosphate; Acetoacetyl-CoA; Geranyl diphosphate; Geranylgeranyl diphosphate; (S)-3-Hydroxy-3-methylglutaryl-CoA; (R)-Mevalonate; trans,trans-Farnesyl diphosphate; (R)-5-Phosphomevalonate; (2E,6E)-Farnesol; (R)-5-Diphosphomevalonate; all-trans-Hexaprenyl diphosphate; cis-1,4-Polyisoprene; 2-trans,6-trans-Farnesal; all-trans-Nonaprenyl diphosphate; all-trans-Octaprenyl diphosphate; all-trans-Heptaprenyl diphosphate; Protein C-terminal S-farnesyl-L-cysteine; di-trans,poly-cis-Undecaprenyl diphosphate; Protein C-terminal S-farnesyl-L-cysteine methyl ester; Phytyl diphosphate; ditrans,polycis-Polyprenyl diphosphate; Polyprenol; 2-C-Methyl-D-erythritol 4-phosphate; 4-(Cytidine 5'-diphospho)-2-C-methyl-D-erythritol; 2-Phospho-4-(cytidine 5'-diphospho)-2-C-methyl-D-erythritol; 1-Deoxy-D-xylulose 5-phosphate; 2-C-Methyl-D-erythritol 2,4-cyclodiphosphate; 1-Hydroxy-2-methyl-2-butenyl 4-diphosphate; Isoprene; 2-cis,6-trans-Farnesyl diphosphate; all-trans-Decaprenyl diphosphate; trans,octacis-Decaprenyl diphosphate; Farnesylcysteine; 2-cis,6-cis-Farnesyl diphosphate; tritrans,heptacis-Undecaprenyl diphosphate; trans,polycis-Polyprenyl diphosphate; S-Farnesyl protein; trans,trans-Farnesyl phosphate; Isopentenyl phosphate; (R)-Mevalonate 3-phosphate; (R)-Mevalonate 3,5-bisphosphate; trans-Anhydromevalonate 5-phosphate

Modules complete in this genome:
  C10-C20 isoprenoid biosynthesis, bacteria (M00364)
  C10-C20 isoprenoid biosynthesis, plants (M00366)
  C5 isoprenoid biosynthesis, mevalonate pathway (M00095)
  C5 isoprenoid biosynthesis, non-mevalonate pathway (M00096)

Related pathways:
  Glycolysis / Gluconeogenesis; Steroid biosynthesis; Ubiquinone and other terpenoid-quinone biosynthesis; Cysteine and methionine metabolism; N-Glycan biosynthesis; Monoterpenoid biosynthesis; Diterpenoid biosynthesis; Carotenoid biosynthesis; Zeatin biosynthesis; Sesquiterpenoid and triterpenoid biosynthesis
